A KEGG organism pathway
Organism: Candidatus Koribacter versatilis (Prokaryotes > Bacteria > Acidobacteriota > Korobacter)
Derived from the reference map by orthology, which does not show that the pathway is active here.

## Reactions
L-Aspartate => 4-Phospho-L-aspartate. ATP + L-Aspartate <=> ADP + 4-Phospho-L-aspartate (R00480, EC 2.7.2.4). Catalysed by aspartate kinase: Acid345_1482, Acid345_2491.
Sulfate => Adenylyl sulfate. ATP + Sulfate <=> Diphosphate + Adenylyl sulfate (R00529, EC 2.7.7.4). Catalysed by sulfate adenylyltransferase subunit 1: Acid345_0829; sulfate adenylyltransferase subunit 2: Acid345_0828.
Pyruvate + L-Aspartate 4-semialdehyde => (2S,4S)-4-Hydroxy-2,3,4,5-tetrahydrodipicolinate. L-Aspartate 4-semialdehyde + Pyruvate <=> (2S,4S)-4-Hydroxy-2,3,4,5-tetrahydrodipicolinate + H2O (R10147, EC 4.3.3.7). Catalysed by 4-hydroxy-tetrahydrodipicolinate synthase: Acid345_2493.
(2S,4S)-4-Hydroxy-2,3,4,5-tetrahydrodipicolinate => 2,3,4,5-Tetrahydrodipicolinate. 2,3,4,5-Tetrahydrodipicolinate + NAD+ + H2O <=> (2S,4S)-4-Hydroxy-2,3,4,5-tetrahydrodipicolinate + NADH + H+ (R04198, EC 1.17.1.8). Catalysed by 4-hydroxy-tetrahydrodipicolinate reductase: Acid345_2492.
(2S,4S)-4-Hydroxy-2,3,4,5-tetrahydrodipicolinate => 2,3,4,5-Tetrahydrodipicolinate. 2,3,4,5-Tetrahydrodipicolinate + NADP+ + H2O <=> (2S,4S)-4-Hydroxy-2,3,4,5-tetrahydrodipicolinate + NADPH + H+ (R04199, EC 1.17.1.8). Catalysed by 4-hydroxy-tetrahydrodipicolinate reductase: Acid345_2492.

## Other genes on the map
Acid345_2358: aspartate semialdehyde dehydrogenase [K00133; EC 1.2.1.11]
Acid345_2490: aspartate semialdehyde dehydrogenase [K00133; EC 1.2.1.11]

The pathway described above: Monobactam biosynthesis - Candidatus Koribacter versatilis
KEGG pathway aba00261
Class: Metabolism > Biosynthesis of other secondary metabolites

Monobactams are beta-lactam antibiotics containing a monocyclic beta-lactam nucleus, which is structurally different from penicillin and cephalosporin core structures with another fused ring. This diagram shows biosynthesis of nocardicin A, a naturally occurring monobactam, via the pentapeptide formed by condensation of L-4-hydroxyphenylglycine (L-pHPG), L-arginine and L-serine. Other naturally occurring monobactams are also shown but the biosynthetic pathway is not yet fully characterized. Sulfazecin and other 3-aminomonobactamic acid derivatives are derived from serine or threonine, and tabtoxinine-beta-lactam is a phytotoxin. Aztreonam, a synthetic monobactam originally isolated as SQ 26,180 from Chromobacterium violaceum, is the first clinically used monobactam.
